Organism: Salvia bowleyana
Source: MapMan bin assignment (PLAZA 5.0)

Genes assigned to this bin (1):
- SalBow2G1290

MapMan bin: Chromatin organisation > DNA methylation > RNA-directed DNA methylation (RdDM) pathway > RNA polymerase-IV/V auxiliary factor (RDM4)
Identifier: 12.5.1.6
Parent bin: Chromatin organisation > DNA methylation > RNA-directed DNA methylation (RdDM) pathway
